RAD9A: predicted functional interactions
Reactome functional interaction network. Organism: Homo sapiens.

RAD9A has a predicted functional interaction (classifier score) with ATAD5 (0.89), BCL2 (0.91), FEN1 (0.90), HUS1B (0.89), LIG1 (0.90), MSH2 (0.89), MSH3 (0.89), MUTYH (0.90), NEIL1 (0.91), PCNA (0.89), TP53BP1 (0.90).